MapMan bin: Protein homeostasis > autophagy > phagophore expansion > membrane shuttling
Species: Lupinus albus
Database: MapMan bin assignment (PLAZA 5.0)
Identifier: 19.3.3.5
Parent bin: Protein homeostasis > autophagy > phagophore expansion
Child terms with annotated genes: Protein homeostasis > autophagy > phagophore expansion > membrane shuttling > ATG9-2-18 membrane-recruiting complex (18); Protein homeostasis > autophagy > phagophore expansion > membrane shuttling > ATG9-transport factor (ATG27) (1)

Protein homeostasis > autophagy > phagophore expansion > membrane shuttling > ATG9-2-18 membrane-recruiting complex (18):
Lalb_Chr02g0152311 Lalb_Chr03g0030151 Lalb_Chr04g0259761 Lalb_Chr06g0163231 Lalb_Chr06g0163391 Lalb_Chr06g0167661 Lalb_Chr06g0167671 Lalb_Chr06g0167681 Lalb_Chr06g0167841 Lalb_Chr06g0170381 Lalb_Chr09g0328271 Lalb_Chr11g0067621 Lalb_Chr13g0300631 Lalb_Chr14g0366091 Lalb_Chr18g0047201 Lalb_Chr19g0134731 Lalb_Chr21g0310641 Lalb_Chr22g0357051

Protein homeostasis > autophagy > phagophore expansion > membrane shuttling > ATG9-transport factor (ATG27) (1):
Lalb_Chr23g0277111
